Organism: Musa acuminata
Source: MapMan bin assignment (PLAZA 5.0)

Genes assigned to this bin (1):
- Ma08_g16510

MapMan bin: Secondary metabolism > terpenoids > carotenoid biosynthesis > carotenes > phytoene desaturase (PDS)
Identifier: 9.1.6.1.2
Parent bin: Secondary metabolism > terpenoids > carotenoid biosynthesis > carotenes
